Homologous recombination - Galdieria sulphuraria
KEGG pathway gsl03440
Organism: Galdieria sulphuraria (Eukaryotes > Plants > Red algae > Bangiophyceae)
Genes are placed on KEGG's reference pathway by orthology. The organism may not use every step.
Class: Genetic Information Processing > Replication and repair

[Interactions and regulation (reference wiring, genes placed by orthology)]
Gasu_32920 [BRIP1] binds Gasu_35630 [TOPBP1].
Gasu_21050 [BRCA2] binds Gasu_47420 [SHFM1].

[Genes]
Gasu_43690: recombination protein RecA [K03553]
Gasu_10060: double-strand break repair protein MRE11 [K10865]
Gasu_10720: hypothetical protein [K10867]
Gasu_12580: serine/threonine-protein kinase ATR [K04728; EC 2.7.11.1]
Gasu_32920: putative DNA helicase required for mitotic chromosome segregation CHL1 [K15362; EC 5.6.2.3]
Gasu_35630: topoisomerase (DNA) II binding protein 1 [K10728]
Gasu_21050: breast cancer 2 susceptibility protein [K08775]
Gasu_47420: hypothetical protein [K10881]
Gasu_60930: replication factor A1 [K07466]
Gasu_42740: DNA repair protein [K04482]
Gasu_26690: DNA repair and recombination protein RAD52 [K10873]
Gasu_33170: hypothetical protein [K10879]
Gasu_31840: DNA-repair protein XRCC3 [K10880]
Gasu_26090: DNA polymerase delta subunit 1 [K02327; EC 2.7.7.7]
Gasu_62090: DNA polymerase delta catalytic chain [K02327; EC 2.7.7.7]
Gasu_65150: DNA polymerase delta catalytic chain [K02327; EC 2.7.7.7]
Gasu_18510: DNA polymerase delta subunit 2 [K02328]
Gasu_35900: DNA polymerase delta subunit 4 [K03505]
Gasu_19490: ATP-dependent DNA helicase RecQ [K10901; EC 5.6.2.4]
Gasu_23550: DNA topoisomerase III alpha [K03165; EC 5.6.2.1]
Gasu_29590: DNA topoisomerase III alpha [K03165; EC 5.6.2.1]
Gasu_19150: crossover junction endonuclease MUS81 isoform 1 [K08991; EC 3.1.22.-]
